# Predicted complex DLK2-ZDHHC18
Organism: Homo sapiens
Complex Portal accession: CPX-25114

Components:
- DLK2 (Protein delta homolog 2, UniProt Q6UY11)
- ZDHHC18 (Palmitoyltransferase ZDHHC18, UniProt Q9NUE0)

hu.MAP: huMAP3_01214.1
Evidence: machine learning method evidence used in automatic assertion (ECO:0008004)